Organism: Brachybacterium nesterenkovii. Proteins placed by automatic annotation (unreviewed entries).

Sub-pathway: UDP from UMP (UMPK route)
Step 1 of 1: UMP kinase (EC 2.7.4.22). Genes: pyrH (FM110_03085, A0A1X6WUW8)
  UMP + ATP = UDP + ADP [RHEA:24400]

Sub-pathway: CTP from UDP
Step 2 of 2: CTP synthase (glutamine hydrolyzing) (EC 6.3.4.2). Genes: pyrG (FM110_13180, A0A1X6X981)
  UTP + L-glutamine + ATP + H2O = CTP + L-glutamate + ADP + phosphate + 2 H(+) [RHEA:26426]
  L-glutamine + H2O = L-glutamate + NH4(+) [RHEA:15889]
  UTP + NH4(+) + ATP = CTP + ADP + phosphate + 2 H(+) [RHEA:16597]

Pathway: CTP biosynthesis via de novo pathway (pyrimidine metabolism) in Brachybacterium nesterenkovii.
